One subsystem of AGORA2 Fusobacterium necrophorum subsp funduliforme Fnf 1007, a genome-scale metabolic model of Fusobacterium necrophorum subsp funduliforme Fnf 1007, version 2.01: 12 reactions.

reaction | equation | compartment | EC | gene rule | PMID
Hydroxybenzoate octaprenyltransferase | 4-hydroxybenzoate + all-trans-Octaprenyl diphosphate → 3-Octaprenyl-4-hydroxybenzoate + Diphosphate | cytosol | 2.5.1.39 | - | -
Octaprenyl-hydroxybenzoate decarboxylase | 3-Octaprenyl-4-hydroxybenzoate + H+ → 2-Octaprenylphenol + CO2 | cytosol | 4.1.1.- | - | -
2-Octaprenylphenol hydroxylase (anaerobic) | 2-Octaprenylphenol + 2 ATP + 3 H2O + NAD+ → 2-Octaprenyl-6-hydroxyphenol + 2 ADP + 3 H+ + NADH + 2 phosphate | cytosol | - | - | -
2-octaprenyl-6-hydroxyphenol methylase | 2-Octaprenyl-6-hydroxyphenol + S-Adenosyl-L-methionine → 2-Octaprenyl-6-methoxyphenol + S-Adenosyl-L-homocysteine + H+ | cytosol | 2.1.1.222, 2.1.1.64 | - | -
2-octaprenyl-6-methoxyphenol hydroxylase (anaerobic) | 2-Octaprenyl-6-methoxyphenol + 2 ATP + 3 H2O + NAD+ → 2-Octaprenyl-6-methoxy-1,4-benzoquinol + 2 ADP + 3 H+ + NADH + 2 phosphate | cytosol | 1.14.13.- | - | -
2-Octaprenyl-6-methoxy-benzoquinol methylase | 2-Octaprenyl-6-methoxy-1,4-benzoquinol + S-Adenosyl-L-methionine → 2-Octaprenyl-3-methyl-6-methoxy- 1,4-benzoquinol + S-Adenosyl-L-homocysteine + H+ | cytosol | 2.1.1.201 | - | -
2-Octaprenyl-3-methyl-6-methoxy-1,4-benzoquinol hydroxylase (anaerobic) | 2-Octaprenyl-3-methyl-6-methoxy- 1,4-benzoquinol + 2 ATP + 3 H2O + NAD+ → 2-Octaprenyl-3-methyl-5-hydroxy-6-methoxy-1,4-benzoquinol + 2 ADP + 3 H+ + NADH + 2 phosphate | cytosol | 1.14.13.- | - | -
3-Dimethylubiquinonol 3-methyltransferase | 2-Octaprenyl-3-methyl-5-hydroxy-6-methoxy-1,4-benzoquinol + S-Adenosyl-L-methionine → S-Adenosyl-L-homocysteine + H+ + Ubiquinol-8 | cytosol | 2.1.1.64 | - | -
S-adenosylmethione:2-demthylmenaquinone methyltransferase (menaquinone 7), reversed | S-Adenosyl-L-homocysteine + H+ + Menaquinone 7 → 2-Demethylmenaquinone 7 + S-Adenosyl-L-methionine | cytosol | 2.1.1.163 | - | -
1,4-dihydroxy-2-naphthoate polyprenyltransferase | 2-Demethylmenaquinone 7 + CO2 + NADH + Diphosphate → 1,4-Dihydroxy-2-naphthoate + all-trans-Heptaprenyl diphosphate + NAD+ | cytosol | 2.5.1.74 | - | -
1,4-dihydroxy-2-naphthoate octaprenyltransferase | 1,4-Dihydroxy-2-naphthoate + H+ + all-trans-Octaprenyl diphosphate → 2-Demethylmenaquinol 8 + CO2 + Diphosphate | cytosol | 2.5.1.74 | - | -
S-adenosylmethione:2-demthylmenaquinole methyltransferase (menaquinone 8) | 2-Demethylmenaquinol 8 + S-Adenosyl-L-methionine → S-Adenosyl-L-homocysteine + H+ + Menaquinol 8 | cytosol | 2.1.1.163 | - | -

Subsystem: Ubiquinone and other terpenoid-quinone biosynthesis